Protein homeostasis > autophagy > initiation complex > kinase component ATG1
Triticum turgidum, MapMan bin assignment (PLAZA 5.0)

Identifier: 19.3.1.1
Parent bin: Protein homeostasis > autophagy > initiation complex

Genes assigned to this bin (5):
TRITD4Av1G042360 TRITD4Bv1G194640 TRITD4Bv1G128900 TRITD2Bv1G261360 TRITD5Av1G245780
